MapMan bin: Coenzyme metabolism > tetrapyrrol biosynthesis
Species: Oryza brachyantha
Database: MapMan bin assignment (PLAZA 5.0)
Identifier: 7.12
Parent bin: Coenzyme metabolism
Child terms with annotated genes: Coenzyme metabolism > tetrapyrrol biosynthesis > 5-aminolevulinic acid formation (6); Coenzyme metabolism > tetrapyrrol biosynthesis > uroporphyrinogen III formation (3); Coenzyme metabolism > tetrapyrrol biosynthesis > siroheme biosynthesis (2); Coenzyme metabolism > tetrapyrrol biosynthesis > protoporphyrin IX formation (4); Coenzyme metabolism > tetrapyrrol biosynthesis > heme biosynthesis and modification (5)

Coenzyme metabolism > tetrapyrrol biosynthesis > 5-aminolevulinic acid formation (6):
- LOC102701195 (glutamate-1-semialdehyde 2,1-aminomutase, chloroplastic)
- LOC102708094 (glutamyl-tRNA reductase, chloroplastic)
- OB01G26990
- OB02G11440
- OB02G29750
- OB08G17460

Coenzyme metabolism > tetrapyrrol biosynthesis > uroporphyrinogen III formation (3):
LOC102711811, OB02G14490, OB03G16390

Coenzyme metabolism > tetrapyrrol biosynthesis > siroheme biosynthesis (2):
LOC102709053, OB01G33030

Coenzyme metabolism > tetrapyrrol biosynthesis > protoporphyrin IX formation (4):
- LOC102713954 (uroporphyrinogen decarboxylase 1, chloroplastic)
- OB01G21810
- OB04G31800
- OB12G17090

Coenzyme metabolism > tetrapyrrol biosynthesis > heme biosynthesis and modification (5):
- OB05G21330
- LOC102712820 (heme oxygenase 1, chloroplastic)
- LOC102701577 (ferrochelatase-1, chloroplastic)
- OB03G29540
- OB01G53020
